Metabolic network seed_Seed189518_1 of Leptospira interrogans serogroup Icterohaemorrhagiae serovar Lai (strain 56601): one group of reactions.

- hydrogen peroxide reductase (thioredoxin) (rxn09296): H2O2 + Thioredoxin => trdox + 2 H2O [cytoplasm]. Genes: peg.1928
- hydrogen-peroxide:hydrogen-peroxide oxidoreductase (rxn00006): 2 H2O2 => O2 + 2 H2O [cytoplasm]. Genes: peg.1859

Group: Oxidoreductases: acting on a peroxide as acceptor (EC 1.11)
